Organism: Arabidopsis halleri
Source: PlantRegMap
Method: promoter scan with the factor's binding motif, no further support

Genes with the motif in their promoter (163):
Araha.8175s0002, Araha.10294s0005, Araha.0513s0002, Araha.10941s0001, Araha.3802s0006, Araha.2490s0006, Araha.0526s0001, Araha.1545s0008, Araha.13437s0003, Araha.29284s0005, Araha.12397s0002, Araha.4712s0001, Araha.27097s0002, Araha.7305s0006, Araha.13437s0004, Araha.3182s0004, Araha.13532s0002, Araha.4940s0010, Araha.3327s0003, Araha.4543s0008, Araha.11756s0404, Araha.7272s0002, Araha.0425s0016, Araha.16057s0003, Araha.28557s0002,
Araha.2866s0005, Araha.1403s0015, Araha.57889s0002, Araha.3398s0007, Araha.3093s0017, Araha.7875s0003, Araha.11756s0053, Araha.45621s0001, Araha.0138s0002, Araha.59386s0002, Araha.14174s0002, Araha.8625s0004, Araha.8689s0005, Araha.7888s0003, Araha.59386s0001, Araha.12284s0002, Araha.30893s0006, Araha.3727s0002, Araha.1164s0012, Araha.7176s0001, Araha.1610s0017, Araha.4343s0002, Araha.49491s0001, Araha.3626s0002, Araha.6052s0013,
Araha.11756s0441, Araha.1947s0008, Araha.2490s0011, Araha.22650s0013, Araha.8819s0018, Araha.2258s0016, Araha.70250s0001, Araha.32701s0003, Araha.5485s0008, Araha.7254s0002, Araha.25334s0001, Araha.5820s0003, Araha.30043s0006, Araha.21552s0001, Araha.2177s0007, Araha.2330s0002, Araha.4538s0022, Araha.12210s0016, Araha.9284s0002, Araha.2152s0026, Araha.28943s0010, Araha.30207s0001, Araha.0138s0016, Araha.11756s0129, Araha.9271s0006,
Araha.21372s0002, Araha.1192s0002, Araha.4189s0002, Araha.4647s0013, Araha.10122s0001, Araha.6174s0013, Araha.5940s0003, Araha.11429s0002, Araha.39615s0001, Araha.1101s0005, Araha.0892s0001, Araha.56889s0001, Araha.12227s0002, Araha.10232s0001, Araha.0850s0004, Araha.22350s0004, Araha.16044s0001, Araha.5811s0001, Araha.32009s0001, Araha.10968s0002, Araha.3091s0015, Araha.9570s0002, Araha.31824s0001, Araha.4851s0004, Araha.66525s0001,
Araha.18038s0003, Araha.23368s0005, Araha.4851s0005, Araha.37800s0001, Araha.23164s0005, Araha.11097s0006, Araha.4629s0020, Araha.1623s0009, Araha.13773s0004, Araha.26225s0002, Araha.12090s0004, Araha.11756s0423, Araha.23980s0003, Araha.4092s0006, Araha.39649s0006, Araha.12757s0001, Araha.3362s0033, Araha.33322s0005, Araha.43593s0002, Araha.10168s0001, Araha.11756s0041, Araha.8420s0004, Araha.5789s0004, Araha.69026s0001, Araha.45747s0002,
Araha.11756s0160, Araha.15521s0012, Araha.36297s0003, Araha.35791s0002, Araha.35400s0003, Araha.21886s0001, Araha.12397s0019, Araha.12680s0001, Araha.27482s0002, Araha.12397s0003, Araha.2124s0006, Araha.20723s0002, Araha.2561s0004, Araha.2490s0010, Araha.23164s0006, Araha.14174s0003, Araha.0420s0001, Araha.3285s0002, Araha.38479s0003, Araha.17298s0001, Araha.5702s0001, Araha.33190s0001, Araha.11074s0001, Araha.31737s0007, Araha.16425s0001,
Araha.40600s0010, Araha.12619s0003, Araha.27235s0001, Araha.3868s0015, Araha.10499s0010, Araha.27367s0002, Araha.0642s0005, Araha.2490s0007, Araha.4092s0005, Araha.7575s0007, Araha.8378s0011, Araha.10079s0001, Araha.7166s0009

Regulon: Araha.15719s0014 targets
